ROS detoxification in Nosocomiicoccus massiliensis NP2
Subsystem of AGORA2 Nosocomiicoccus massiliensis NP2, a genome-scale metabolic model of Nosocomiicoccus massiliensis NP2, version 2.01. It holds 3 reactions and 4 genes.
Reactions are grouped by the subsystem they have in other AGORA2 strains.

- 2 H+ + 2 superoxide -> Hydrogen peroxide + O2 in the cytoplasm. Superoxide Dismutase (EC 1.15.1.1), encoded by TJ68_RS01520.
- Hydrogen peroxide + Reduced thioredoxin -> 2 H2O + Oxidized thioredoxin in the cytoplasm. hydrogen peroxide reductase (thioredoxin) (EC 1.11.1.7), encoded by TJ68_RS03150 or TJ68_RS04755.
- 2 Hydrogen peroxide -> 2 H2O + O2 in the cytoplasm. Hydrogen-Peroxide:Hydrogen-Peroxide Oxidoreductase Ec:1.11.1.6, encoded by TJ68_RS01080.

Genes: TJ68_RS01520, TJ68_RS03150, TJ68_RS04755, TJ68_RS01080